Carbohydrate-active enzymes of one genome, by CAZy family (locus or protein name [GenBank protein]).
GlycosylTransferases (GT) in 37 proteins

GT1
  QT03_C0001G0486 [AJF59982.1]
  QT03_C0001G0487 [AJF59983.1]
  QT03_C0001G0540 (fragment) [AJF60036.1]
  QT03_C0001G0539 (CpsF) (fragment) [AJF60035.1]
GT2
  QT03_C0001G0580 [AJF60076.1]
  QT03_C0001G0586 [AJF60082.1]
  QT03_C0001G0600 [AJF60096.1]
  QT03_C0001G0632 [AJF60128.1]
  QT03_C0001G0633 [AJF60129.1]
  QT03_C0001G0638 [AJF60134.1]
  QT03_C0001G0647 [AJF60143.1]
  QT03_C0001G0666 [AJF60162.1]
  QT03_C0001G0693 [AJF60188.1]
  QT03_C0001G0695 [AJF60190.1]
  QT03_C0001G1293 [AJF60772.1]
  QT03_C0001G0634 [AJF60130.1]
  QT03_C0001G0542 [AJF60038.1]
  QT03_C0001G0599 [AJF60095.1]
  QT03_C0001G0645 [AJF60141.1]
  QT03_C0001G0576 [AJF60072.1]
  QT03_C0001G0603 [AJF60099.1]
  QT03_C0001G0704 [AJF60199.1]
  QT03_C0001G0628 [AJF60124.1]
GT2+GT4
  QT03_C0001G0590 [AJF60086.1]
GT4
  QT03_C0001G0053 [AJF59566.1]
  QT03_C0001G0635 [AJF60131.1]
  QT03_C0001G0698 [AJF60193.1]
  QT03_C0001G0700 [AJF60195.1]
  QT03_C0001G0702 [AJF60197.1]
  QT03_C0001G0588 [AJF60084.1]
  QT03_C0001G0639 (fragment) [AJF60135.1]
  QT03_C0001G0567 [AJF60063.1]
  QT03_C0001G0646 [AJF60142.1]
  QT03_C0001G0582 [AJF60078.1]
  QT03_C0001G0581 [AJF60077.1]
GT66
  QT03_C0001G0537 (fragment) [AJF60033.1]

Together, these records describe archaeon GW2011_AR10.